Glycolysis / Gluconeogenesis - Methanoplanus endosymbiosus
KEGG pathway mend00010
Organism: Methanoplanus endosymbiosus (Prokaryotes > Archaea > Methanobacteriota > Methanoplanus)
The steps and any description are KEGG's general ones. This genome's genes are matched to them by orthology.
Class: Metabolism > Carbohydrate metabolism

Glycolysis is the process of converting glucose into pyruvate and generating small amounts of ATP (energy) and NADH (reducing power). It is a central pathway that produces important precursor metabolites: six-carbon compounds of glucose-6P and fructose-6P and three-carbon compounds of glycerone-P, glyceraldehyde-3P, glycerate-3P, phosphoenolpyruvate, and pyruvate. Acetyl-CoA, another important precursor metabolite, is produced by oxidative decarboxylation of pyruvate. When the enzyme genes of this pathway are examined in completely sequenced genomes, the reaction steps of three-carbon compounds from glycerone-P to pyruvate form a conserved core module, which is found in almost all organisms and which sometimes contains operon structures in bacterial genomes. Gluconeogenesis is a synthesis pathway of glucose from noncarbohydrate precursors. It is essentially a reversal of glycolysis with minor variations of alternative paths.

[Gluconeogenesis, oxaloacetate => fructose-6P (module M00003, partly present)]
(1) Oxaloacetate => Phosphoenolpyruvate. Reaction R00431 or R00726 or R00341. No gene is listed for this step.
(2) Phosphoenolpyruvate <=> 2-Phospho-D-glycerate. 2-Phospho-D-glycerate <=> Phosphoenolpyruvate + H2O (R00658, EC 4.2.1.11). Catalysed by enolase 1/2/3: eno (L6E24_05285).
(3) 2-Phospho-D-glycerate <=> 3-Phospho-D-glycerate (R01518, EC 5.4.2.11, 5.4.2.12). Catalysed by 2,3-bisphosphoglycerate-dependent phosphoglycerate mutase: gpmA (L6E24_09040); 2,3-bisphosphoglycerate-independent phosphoglycerate mutase: L6E24_07705.
(4) 3-Phospho-D-glycerate <=> 3-Phospho-D-glyceroyl phosphate. ATP + 3-Phospho-D-glycerate <=> ADP + 3-Phospho-D-glyceroyl phosphate (R01512, EC 2.7.2.3). Catalysed by phosphoglycerate kinase: L6E24_06705.
(5) 3-Phospho-D-glyceroyl phosphate <=> D-Glyceraldehyde 3-phosphate. D-Glyceraldehyde 3-phosphate + Orthophosphate + NAD+ <=> 3-Phospho-D-glyceroyl phosphate + NADH + H+ (R01061, EC 1.2.1.59). Catalysed by glyceraldehyde-3-phosphate dehydrogenase (NAD(P)+) (phosphorylating): L6E24_07840. Alternatively: D-Glyceraldehyde 3-phosphate + Orthophosphate + NADP+ <=> 3-Phospho-D-glyceroyl phosphate + NADPH + H+ (R01063, EC 1.2.1.59). Catalysed by glyceraldehyde-3-phosphate dehydrogenase (NAD(P)+) (phosphorylating): L6E24_07840.
(6) D-Glyceraldehyde 3-phosphate <=> Glycerone phosphate (R01015, EC 5.3.1.1). Catalysed by triosephosphate isomerase (TIM): tpiA (L6E24_10825).
(7) Glycerone phosphate + D-Glyceraldehyde 3-phosphate <=> D-Fructose 1,6-bisphosphate. D-Fructose 1,6-bisphosphate <=> Glycerone phosphate + D-Glyceraldehyde 3-phosphate (R01068, EC 4.1.2.13). Catalysed by fructose-bisphosphate aldolase / 6-deoxy-5-ketofructose 1-phosphate synthase: L6E24_12595; fructose-bisphosphate aldolase / 2-amino-3,7-dideoxy-D-threo-hept-6-ulosonate synthase: L6E24_08060, L6E24_08065.
(8) D-Fructose 1,6-bisphosphate => D-Fructose 6-phosphate. D-Fructose 1,6-bisphosphate + H2O <=> D-Fructose 6-phosphate + Orthophosphate (R00762, EC 3.1.3.11). Catalysed by fructose-1,6-bisphosphatase I: L6E24_02075.

[Further reactions]
alpha-D-Glucose 6-phosphate <=> D-Fructose 6-phosphate (R13199, EC 5.3.1.9). Catalysed by glucose-6-phosphate isomerase, archaeal: L6E24_08880.
Pyruvate <=> Acetyl-CoA. 2 Reduced ferredoxin + Acetyl-CoA + CO2 + 2 H+ <=> 2 Oxidized ferredoxin + Pyruvate + CoA (R01196, EC 1.2.7.1, 1.2.7.11). Catalysed by pyruvate ferredoxin oxidoreductase alpha subunit: porA (L6E24_05860), porA (L6E24_08510); pyruvate ferredoxin oxidoreductase beta subunit: L6E24_05855, L6E24_08505; pyruvate ferredoxin oxidoreductase delta subunit: L6E24_05870, L6E24_08515; pyruvate ferredoxin oxidoreductase gamma subunit: L6E24_05865, L6E24_08520; 2-oxoglutarate/2-oxoacid ferredoxin oxidoreductase subunit alpha: L6E24_10430; 2-oxoglutarate/2-oxoacid ferredoxin oxidoreductase subunit beta: L6E24_01375, L6E24_10425.
alpha-D-Glucose 6-phosphate <=> beta-D-Glucose 6-phosphate (R02739, EC 5.3.1.9). Catalysed by glucose-6-phosphate isomerase, archaeal: L6E24_08880.
alpha-D-Glucose 6-phosphate <=> beta-D-Fructose 6-phosphate (R02740, EC 5.3.1.9). Catalysed by glucose-6-phosphate isomerase, archaeal: L6E24_08880.
Pyruvate <=> Phosphoenolpyruvate. ATP + Pyruvate + H2O <=> AMP + Phosphoenolpyruvate + Orthophosphate (R00199, EC 2.7.9.2). Catalysed by pyruvate, water dikinase: ppsA (L6E24_06465).
Acetate => Acetyl-CoA. ATP + Acetate + CoA <=> AMP + Diphosphate + Acetyl-CoA (R00235, EC 6.2.1.1). Catalysed by acetyl-CoA synthetase: acs (L6E24_00405), acs (L6E24_08740), L6E24_12240, L6E24_12250.
D-Glucose 1-phosphate <=> alpha-D-Glucose 6-phosphate (R00959, EC 5.4.2.2). Catalysed by phosphomannomutase / phosphoglucomutase: glmM (L6E24_01060).

[Compounds on the reference map, across all species]
Pyruvate; Acetyl-CoA; D-Glucose; Acetate; Oxaloacetate; Thiamin diphosphate; Phosphoenolpyruvate; Acetaldehyde; D-Fructose 6-phosphate; D-Glucose 1-phosphate; Glycerone phosphate; D-Glyceraldehyde 3-phosphate; (S)-Lactate; 3-Phospho-D-glycerate; beta-D-Glucose; 3-Phospho-D-glyceroyl phosphate; alpha-D-Glucose; D-Fructose 1,6-bisphosphate; Ethanol; 2-Phospho-D-glycerate; alpha-D-Glucose 6-phosphate; 2,3-Bisphospho-D-glycerate; beta-D-Glucose 6-phosphate; Salicin; 2-(alpha-Hydroxyethyl)thiamine diphosphate; Arbutin; Arbutin 6-phosphate; Salicin 6-phosphate; Enzyme N6-(lipoyl)lysine; Enzyme N6-(dihydrolipoyl)lysine; [Dihydrolipoyllysine-residue acetyltransferase] S-acetyldihydrolipoyllysine

[Modules complete in this genome]
Pyruvate oxidation, pyruvate => acetyl-CoA (M00307)

[Related pathways]
Citrate cycle (TCA cycle); Pentose phosphate pathway; Starch and sucrose metabolism; Pyruvate metabolism; Propanoate metabolism; Carbon fixation by Calvin cycle
